Pathway: Nucleotide excision repair - Brevipalpus obovatus
KEGG pathway bobo03420
Organism: Brevipalpus obovatus (Eukaryotes > Animals > other Arthropods > Chelicerates)
Projected from a reference pathway through KEGG orthologs, so not all of it need apply to this organism.
Only part of this genome's gene assignments is listed here.
Class: Genetic Information Processing > Replication and repair

Genes:
  PolD1 (141858150): DNA polymerase delta subunit 1 [K02327; EC 2.7.7.7]
  Polr2L (141855163): DNA-directed RNA polymerases I, II, and III subunit RPABC5 [K03007]
  Polr2E (141850167): DNA-directed RNA polymerases I, II, and III subunit RPABC1 [K03013]
  Polr2F (141849487): DNA-directed RNA polymerases I, II, and III subunit RPABC2 [K03014]
  141850722: E3 ubiquitin-protein ligase RBX1 [K03868; EC 2.3.2.32]
